TCA cycle in Flavobacterium xueshanense CGMCC 1 9227
Subsystem of EMBL GEMs Flavobacterium xueshanense CGMCC 1 9227, a genome-scale metabolic model of Flavobacterium xueshanense CGMCC 1 9227. It holds 3 reactions and 4 genes.
The model file names no subsystems; reactions are grouped by the subsystem or pathway that their identifiers have in BiGG, VMH, KEGG or MetaCyc, so a group may be only a fragment of its pathway.

1. Pyruvate carboxylase, EC 6.4.1.1
   ATP + Bicarbonate + Pyruvate -> ADP + H+ + Oxaloacetate + Phosphate  (cytosol)
   Genes: WP_091203751.1

2. Pyruvate dehydrogenase (dihydrolipoamide dehydrogenase) reversible, EC 1.8.1.4
   NAD+ + Dihydrolipoamide -> H+ + NADH + Lipoamide  (cytosol)
   Genes: WP_091207470.1 or WP_091207525.1

3. Oxoglutarate dehydrogenase (lipoamide), EC 1.2.4.2
   2-Oxoglutarate + H+ + Lipoamide <-> CO2 + S Succinyldihydrolipoamide  (cytosol)
   Genes: WP_091203159.1